# Protein homeostasis > proteolysis > metallopeptidase activities > FtsH endopeptidase activities

Organism: Panicum hallii
Source: MapMan bin assignment (PLAZA 5.0)

Protein homeostasis > proteolysis > metallopeptidase activities > FtsH endopeptidase activities > FtsH mitochondrial protease complexes (7):
- Pahal.1G282900
- Pahal.3G153900
- Pahal.3G252700
- Pahal.5G094000
- Pahal.5G241100
- Pahal.5G271300
- Pahal.7G179800

Protein homeostasis > proteolysis > metallopeptidase activities > FtsH endopeptidase activities > FtsH plastidial protease complexes (4):
Pahal.1G328800, Pahal.4G008400, Pahal.4G050500, Pahal.4G264800

Identifier: 19.4.5.8
Parent bin: Protein homeostasis > proteolysis > metallopeptidase activities
Child terms with annotated genes: Protein homeostasis > proteolysis > metallopeptidase activities > FtsH endopeptidase activities > FtsH mitochondrial protease complexes (7); Protein homeostasis > proteolysis > metallopeptidase activities > FtsH endopeptidase activities > FtsH plastidial protease complexes (4)
